Cellular respiration > glycolysis > methylglyoxal degradation
Selaginella moellendorffii, MapMan bin assignment (PLAZA 5.0)

Identifier: 2.1.2
Parent bin: Cellular respiration > glycolysis
Child terms with annotated genes: Cellular respiration > glycolysis > methylglyoxal degradation > lactoyl-glutathione lyase (GLX1) (2); Cellular respiration > glycolysis > methylglyoxal degradation > hydroxy-acyl-glutathione hydrolase (GLX2) (2); Cellular respiration > glycolysis > methylglyoxal degradation > glutathione-independent glyoxalase (GLY-III) (1)

Cellular respiration > glycolysis > methylglyoxal degradation > lactoyl-glutathione lyase (GLX1) (2):
SMO367G0612, SMO353G0047

Cellular respiration > glycolysis > methylglyoxal degradation > hydroxy-acyl-glutathione hydrolase (GLX2) (2):
SMO144G0148 SMO367G1031

Cellular respiration > glycolysis > methylglyoxal degradation > glutathione-independent glyoxalase (GLY-III) (1):
- SMO144G0171
